A KEGG organism pathway
Organism: Fervidibacillus albus (Prokaryotes > Bacteria > Bacilli > Fervidibacillus)
Genes are placed on KEGG's reference pathway by orthology. The organism may not use every step.
Only part of this genome's gene assignments is listed here.

[Reaction sequence 1 (genes listed for only part of it)]
1. Malonyl-[acyl-carrier protein] => Malonyl-[acp] methyl ester. Reaction R09543.
2. Malonyl-[acp] methyl ester => 3-Ketoglutaryl-[acp] methyl ester. Malonyl-[acp] methyl ester + Malonyl-[acyl-carrier protein] <=> 3-Ketoglutaryl-[acp] methyl ester + CO2 + Acyl-carrier protein (R10115, EC 2.3.1.179). Catalysed by 3-oxoacyl-[acyl-carrier-protein] synthase II: fabF (OE104_08370).
3. 3-Ketoglutaryl-[acp] methyl ester => 3-Hydroxyglutaryl-[acp] methyl ester. Reaction R10116.
4. 3-Hydroxyglutaryl-[acp] methyl ester => Enoylglutaryl-[acp] methyl ester. 3-Hydroxyglutaryl-[acp] methyl ester <=> Enoylglutaryl-[acp] methyl ester + H2O (R10117, EC 4.2.1.59). Catalysed by 3-hydroxyacyl-[acyl-carrier-protein] dehydratase: fabZ (OE104_14370).
5. Enoylglutaryl-[acp] methyl ester => Glutaryl-[acp] methyl ester. Enoylglutaryl-[acp] methyl ester + NADPH + H+ <=> Glutaryl-[acp] methyl ester + NADP+ (R10118, EC 1.3.1.10). Catalysed by enoyl-[acyl-carrier protein] reductase I: fabI (OE104_08260).
6. Glutaryl-[acp] methyl ester => 3-Ketopimeloyl-[acp] methyl ester. Glutaryl-[acp] methyl ester + Malonyl-[acyl-carrier protein] <=> 3-Ketopimeloyl-[acp] methyl ester + CO2 + Acyl-carrier protein (R10119, EC 2.3.1.179). Catalysed by 3-oxoacyl-[acyl-carrier-protein] synthase II: fabF.
7. 3-Ketopimeloyl-[acp] methyl ester => 3-Hydroxypimeloyl-[acp] methyl ester. Reaction R10120.
8. 3-Hydroxypimeloyl-[acp] methyl ester => Enoylpimeloyl-[acp] methyl ester. 3-Hydroxypimeloyl-[acp] methyl ester <=> Enoylpimeloyl-[acp] methyl ester + H2O (R10121, EC 4.2.1.59). Catalysed by 3-hydroxyacyl-[acyl-carrier-protein] dehydratase: fabZ.
9. Enoylpimeloyl-[acp] methyl ester => Pimeloyl-[acyl-carrier protein] methyl ester. Enoylpimeloyl-[acp] methyl ester + NADPH + H+ <=> Pimeloyl-[acyl-carrier protein] methyl ester + NADP+ (R10122, EC 1.3.1.10). Catalysed by enoyl-[acyl-carrier protein] reductase I: fabI.
10. Pimeloyl-[acyl-carrier protein] methyl ester => Pimeloyl-[acyl-carrier protein]. Reaction R09725.

Name of this pathway: Biotin metabolism - Fervidibacillus albus
KEGG pathway faf00780
Class: Metabolism > Metabolism of cofactors and vitamins
